Organism: Pimelobacter simplex. Proteins placed by automatic annotation (unreviewed entries).

Sub-pathway: N-formimidoyl-L-glutamate from L-histidine
Step 1 of 3: histidine ammonia-lyase (EC 4.3.1.3). Genes: KR76_15480 (A0A0A1DK70)
  L-histidine = trans-urocanate + NH4(+) [RHEA:21232]
Step 2 of 3: urocanate hydratase (EC 4.2.1.49). Genes: KR76_07605 (A0A0A1DMQ5), hutU (KR76_15475, A0A0J9X2A3)
  4-imidazolone-5-propanoate = trans-urocanate + H2O [RHEA:13101]
Step 3 of 3: imidazolonepropionase (EC 3.5.2.7). Genes: hutI (KR76_15460, A0A0A1DMM7)
  4-imidazolone-5-propanoate + H2O = N-formimidoyl-L-glutamate [RHEA:23660]

Pathway: L-histidine degradation into L-glutamate (amino-acid degradation) in Pimelobacter simplex.
